A KEGG organism pathway
Organism: Tetragenococcus koreensis (Prokaryotes > Bacteria > Bacilli > Tetragenococcus)
Derived from the reference map by orthology, which does not show that the pathway is active here.

[Reactions]
- Nicotinate D-ribonucleotide <=> Deamino-NAD+. ATP + Nicotinate D-ribonucleotide <=> Diphosphate + Deamino-NAD+ (R03005, EC 2.7.7.18). Catalysed by nicotinate-nucleotide adenylyltransferase: nadD (C7K43_02515).
- Deamino-NAD+ => NAD+. ATP + Deamino-NAD+ + Ammonia <=> AMP + Diphosphate + NAD+ (R00189, EC 6.3.1.5). Catalysed by NAD+ synthase: C7K43_05610.
- Succinate semialdehyde => Succinate. Succinate semialdehyde + NAD+ + H2O <=> Succinate + NADH + H+ (R00713, EC 1.2.1.16). Catalysed by succinate-semialdehyde dehydrogenase / glutarate-semialdehyde dehydrogenase: C7K43_08780.
- Succinate semialdehyde => Succinate. Succinate semialdehyde + NADP+ + H2O <=> Succinate + NADPH + H+ (R00714, EC 1.2.1.16, 1.2.1.79). Catalysed by succinate-semialdehyde dehydrogenase / glutarate-semialdehyde dehydrogenase: C7K43_08780.
- Nicotinate D-ribonucleotide <=> Nicotinate. Nicotinate D-ribonucleotide + Diphosphate + ADP + Orthophosphate <=> Nicotinate + 5-Phospho-alpha-D-ribose 1-diphosphate + ATP + H2O + H+ (R01724, EC 6.3.4.21). Catalysed by nicotinate phosphoribosyltransferase: C7K43_05615.
- Nicotinate D-ribonucleoside <=> Nicotinate. Nicotinate D-ribonucleoside + Orthophosphate <=> Nicotinate + alpha-D-Ribose 1-phosphate + H+ (R02295, EC 2.4.2.1). Catalysed by purine-nucleoside phosphorylase: C7K43_08025; purine-nucleoside phosphorylase: deoD (C7K43_08020).
- Nicotinamide D-ribonucleotide <=> NAD+. ATP + Nicotinamide D-ribonucleotide <=> Diphosphate + NAD+ (R00137, EC 2.7.7.18). Catalysed by nicotinate-nucleotide adenylyltransferase: nadD.
- NAD+ => NADP+. ATP + NAD+ <=> ADP + NADP+ (R00104, EC 2.7.1.23). Catalysed by NAD+ kinase: C7K43_06450.
- NAD+ => Nicotinamide. NAD+ + Histone N6-acetyl-L-lysine + H2O <=> Nicotinamide + Histone-L-lysine + O-Acetyl-ADP-ribose + H+ (R10633, EC 2.3.1.286). Catalysed by NAD-dependent protein deacetylase/lipoamidase: C7K43_06955.
- NAD+ => Nicotinamide. NAD+ + Protein N6-acetyl-L-lysine + H2O <=> Nicotinamide + Protein lysine + O-Acetyl-ADP-ribose + H+ (R10634, EC 2.3.1.286). Catalysed by NAD-dependent protein deacetylase/lipoamidase: C7K43_06955.
- Nicotinamide-beta-riboside <=> Nicotinamide. Nicotinamide-beta-riboside + Orthophosphate <=> Nicotinamide + alpha-D-Ribose 1-phosphate (R02294, EC 2.4.2.1). Catalysed by purine-nucleoside phosphorylase: C7K43_08025; purine-nucleoside phosphorylase: deoD.

Name of this pathway: Nicotinate and nicotinamide metabolism - Tetragenococcus koreensis
KEGG pathway tkr00760
Class: Metabolism > Metabolism of cofactors and vitamins
